Protein homeostasis > ubiquitin-proteasome system > ubiquitin-fold protein conjugation > MUB conjugation > ubiquitin-fold protein (MUB)
Cucumis sativus, MapMan bin assignment (MapMan store resource 536)

Identifier: 19.2.2.5.1
Parent bin: Protein homeostasis > ubiquitin-proteasome system > ubiquitin-fold protein conjugation > MUB conjugation

Genes assigned to this bin (3):
- csav3_1g000330
- csav3_3g026820
- csav3_5g038420
